L-proline degradation into L-glutamate in Aequorivita viscosa

Class: Amino-acid degradation. Proteins placed by automatic annotation (unreviewed entries).

Sub-pathway: L-glutamate from L-proline
Step 2 of 2: L-glutamate gamma-semialdehyde dehydrogenase (EC 1.2.1.88). Genes: SAMN04487908_10859 (A0A1M6FUZ8)
  L-glutamate 5-semialdehyde + NAD(+) + H2O = L-glutamate + NADH + 2 H(+) [RHEA:30235]
